MapMan bin: Secondary metabolism > terpenoids > mevalonate pathway > isopentenyl diphosphate isomerase
Species: Malus domestica
Database: MapMan bin assignment (PLAZA 5.0)
Identifier: 9.1.1.7
Parent bin: Secondary metabolism > terpenoids > mevalonate pathway

Genes assigned to this bin (2):
- MD04G1245100
- MD12G1086800
